Pathway: C5-Branched dibasic acid metabolism - Chromobacterium haemolyticum
KEGG pathway chae00660
Organism: Chromobacterium haemolyticum (Prokaryotes > Bacteria > Betaproteobacteria > Chromobacterium)
Genes are placed on KEGG's reference pathway by orthology. The organism may not use every step.
Class: Metabolism > Carbohydrate metabolism

## Isoleucine biosynthesis, pyruvate => 2-oxobutanoate (module M00535, partly present)
1) Pyruvate => (R)-2-Methylmalate. Reaction R07399. No gene is listed for this step.
2) (R)-2-Methylmalate <=> 2-Methylmaleate. (R)-2-Methylmalate <=> 2-Methylmaleate + H2O (R03896, EC 4.2.1.35). Catalysed by 3-isopropylmalate/(R)-2-methylmalate dehydratase large subunit: leuC (CH06BL_17280); 3-isopropylmalate/(R)-2-methylmalate dehydratase small subunit: leuD (CH06BL_17300).
3) 2-Methylmaleate <=> D-erythro-3-Methylmalate. 2-Methylmaleate + H2O <=> D-erythro-3-Methylmalate (R03898, EC 4.2.1.35). Catalysed by 3-isopropylmalate/(R)-2-methylmalate dehydratase large subunit: leuC; 3-isopropylmalate/(R)-2-methylmalate dehydratase small subunit: leuD.
4) D-erythro-3-Methylmalate <=> 2-Oxobutanoate. 2-Oxobutanoate + CO2 + NADH + H+ <=> D-erythro-3-Methylmalate + NAD+ (R00994, EC 1.1.1.85). Catalysed by 3-isopropylmalate dehydrogenase: leuB (CH06BL_17330).

## Further reactions
  Pyruvate => (S)-2-Acetolactate. (S)-2-Acetolactate + CO2 <=> 2 Pyruvate (R00226, EC 2.2.1.6). Catalysed by acetolactate synthase I/II/III large subunit: CH06BL_12500, ilvI (CH06BL_43810); acetolactate synthase I/III small subunit: ilvH (CH06BL_43800).
  Itaconate <=> Itaconyl-CoA. ATP + Itaconate + CoA <=> ADP + Orthophosphate + Itaconyl-CoA (R02404, EC 6.2.1.5). Catalysed by succinyl-CoA synthetase alpha subunit: CH06BL_07400; succinyl-CoA synthetase beta subunit: sucC (CH06BL_07390).
